# Mesorhizobium sp. M7D.F.Ca.US.005.01.1.1

Carbohydrate-active enzymes of this genome, by CAZy family (locus or protein name [GenBank protein]).
Taxonomy ID: 2493678
Lineage: cellular organisms; Bacteria; Pseudomonadati; Pseudomonadota; Alphaproteobacteria; Hyphomicrobiales; Phyllobacteriaceae; Mesorhizobium; unclassified Mesorhizobium
Glycoside Hydrolases (GH) in 40 proteins; GlycosylTransferases (GT) in 64 proteins; Polysaccharide Lyases (PL) in 2 proteins; Carbohydrate Esterases (CE) in 4 proteins; Carbohydrate-Binding Modules (CBM) in 5 proteins

GH1 (2): EJ076_33775 [AZO45694.1]; EJ076_33560 [AZO45655.1]
GH3 (2): EJ076_31390 [AZO45286.1]; EJ076_18740 [AZO42983.1]
GH4 (2): EJ076_09195 [AZO41300.1]; EJ076_09170 [AZO41295.1]
GH5 (2): EJ076_00150 [AZO39715.1]; EJ076_26600 [AZO44412.1]
GH13 (2): EJ076_06595 [AZO40819.1]; EJ076_15355 [AZO42366.1]
GH15 (1): EJ076_03060 [AZO40174.1]
GH16 (2): EJ076_07405 [AZO40966.1]; EJ076_22875 [AZO43731.1]
GH23 (6): EJ076_34360 [AZO45804.1]; EJ076_09690 [AZO41384.1]; EJ076_24530 [AZO44033.1]; EJ076_15960 [AZO42475.1]; EJ076_28370 [AZO44736.1]; EJ076_00805 [AZO39831.1]
GH24 (1): EJ076_34730 [AZO45876.1]
GH25 (4): EJ076_15975 [AZO42478.1]; EJ076_14805 [AZO46130.1]; EJ076_22315 [AZO43630.1]; EJ076_24575 [AZO44042.1]
GH26 (1): EJ076_16470 [AZO42570.1]
GH102 (1): EJ076_04145 [AZO40376.1]
GH103 (4): EJ076_08330 [AZO46030.1]; EJ076_24580 [AZO44043.1]; EJ076_03650 [AZO40281.1]; EJ076_30455 [AZO45120.1]
GH108 (1): EJ076_25410 [AZO44198.1]
GH127 (1): EJ076_27210 [AZO44522.1]
GH144 (1): EJ076_07240 [AZO46023.1]
GH176 (1): EJ076_24810 [AZO44085.1]
GHnc (2): EJ076_24880 [AZO44098.1]; EJ076_30175 [AZO46299.1]
GT1 (2): EJ076_02915 [AZO40148.1]; EJ076_02945 [AZO40152.1]
GT2 (19): EJ076_06545 (fragment) [AZO46013.1]; EJ076_29945 [AZO45024.1]; EJ076_08940 [AZO41254.1]; EJ076_16485 [AZO42573.1]; EJ076_26190 [AZO44341.1]; EJ076_28470 [AZO44753.1]; EJ076_33090 [AZO45586.1]; EJ076_15255 [AZO42346.1]; EJ076_09345 [AZO41327.1]; EJ076_26185 [AZO44340.1]; EJ076_02165 (NodC) [AZO40021.1]; EJ076_06535 [AZO46011.1]; EJ076_30730 [AZO45171.1]; EJ076_07455 [AZO40976.1]; EJ076_07445 [AZO40974.1]; EJ076_07395 [AZO40964.1]; EJ076_07450 [AZO40975.1]; EJ076_06540 [AZO46012.1]; EJ076_16475 [AZO42571.1]
GT2+GT4 (1): EJ076_15215 [AZO42339.1]
GT4 (15): EJ076_12630 [AZO46101.1]; EJ076_12625 [AZO41865.1]; EJ076_33540 [AZO45651.1]; EJ076_24815 [AZO44086.1]; EJ076_33550 [AZO45653.1]; EJ076_03725 [AZO40296.1]; EJ076_26585 (fragment) [AZO44409.1]; EJ076_16820 [AZO46153.1]; EJ076_07425 [AZO40970.1]; EJ076_28855 [AZO44825.1]; EJ076_23110 [AZO43774.1]; EJ076_10420 [AZO41494.1]; EJ076_12685 [AZO41874.1]; EJ076_26595 [AZO44411.1]; EJ076_12660 [AZO41871.1]
GT5 (1): EJ076_15340 (GlgA) [AZO42363.1]
GT9 (3): EJ076_28505 (WaaC) [AZO44760.1]; EJ076_28500 (WaaF) [AZO44759.1]; EJ076_15150 [AZO42327.1]
GT19 (1): EJ076_20245 [AZO43258.1]
GT20 (1): EJ076_24805 [AZO44084.1]
GT21 (1): EJ076_08870 [AZO41241.1]
GT25 (4): EJ076_34140 [AZO46351.1]; EJ076_15115 [AZO42323.1]; EJ076_16830 [AZO42634.1]; EJ076_07665 [AZO41015.1]
GT26 (1): EJ076_09355 [AZO41329.1]
GT28 (1): EJ076_24465 (MurG) [AZO44022.1]
GT30 (1): EJ076_17395 [AZO42738.1]
GT35 (1): EJ076_15325 [AZO42360.1]
GT51 (5): EJ076_15610 [AZO42410.1]; EJ076_21880 [AZO43551.1]; EJ076_31940 [AZO45385.1]; EJ076_34330 [AZO45798.1]; EJ076_24920 (PbpC) [AZO46241.1]
GT84+GH189+GH94 (1): EJ076_17625 [AZO42784.1]
GT119 (1): EJ076_24470 (FtsW) [AZO44023.1]
GT121 (1): EJ076_15270 [AZO42349.1]
GTnc (3): EJ076_14670 [AZO46127.1]; EJ076_03190 [AZO40197.1]; EJ076_07230 [AZO40934.1]
PL10 (1): EJ076_12645 [AZO41868.1]
PL38 (1): EJ076_30560 [AZO46306.1]
CE4 (2): EJ076_06715 (PuuE) [AZO40843.1]; EJ076_02170 (NodB) [AZO40022.1]
CE9 (1): EJ076_04890 (NagA) [AZO40506.1]
CE11 (1): EJ076_24430 [AZO44015.1]
CBM48+GH13 (2): EJ076_15350 (GlgX) [AZO42365.1]; EJ076_15330 (GlgB) [AZO42361.1]
CBM50 (2): EJ076_16220 [AZO42523.1]; EJ076_06160 (LysM) [AZO40740.1]
CBM50+CBM50 (1): EJ076_18785 [AZO42991.1]